Organism: Methylobacterium variabile. Proteins placed by automatic annotation (unreviewed entries).

Member: glutathione gamma-glutamate hydrolase (EC 3.4.19.13); gamma-glutamyltransferase (EC 2.3.2.2). Genes: ggt (VQ02_21205, A0A0J6SHX2), ggt (VQ02_09620, A0A0J6T0X9)
  glutathione + H2O = L-cysteinylglycine + L-glutamate [RHEA:28807]
  an N-terminal (5-L-glutamyl)-[peptide] + an alpha-amino acid = 5-L-glutamyl amino acid + an N-terminal L-alpha-aminoacyl-[peptide] [RHEA:23904]
  an S-substituted glutathione + H2O = an S-substituted L-cysteinylglycine + L-glutamate [RHEA:59468]
Member: glutathione gamma-glutamate hydrolase (EC 3.4.19.13); gamma-glutamyltransferase (EC 2.3.2.2). Genes: VQ02_14240 (A0A0J6VDF3)
  an S-substituted glutathione + H2O = an S-substituted L-cysteinylglycine + L-glutamate [RHEA:59468]
  an N-terminal (5-L-glutamyl)-[peptide] + an alpha-amino acid = 5-L-glutamyl amino acid + an N-terminal L-alpha-aminoacyl-[peptide] [RHEA:23904]
  glutathione + H2O = L-cysteinylglycine + L-glutamate [RHEA:28807]

Pathway: glutathione metabolism (sulfur metabolism) in Methylobacterium variabile.
